EMBL GEMs Loktanella litorea DSM 29433: Pyruvate metabolism
Organism: Loktanella litorea DSM 29433
12 reactions and 13 genes.
The model file names no subsystems; reactions are grouped by the subsystem or pathway that their identifiers have in BiGG, VMH, KEGG or MetaCyc, so a group may be only a fragment of its pathway.

1. Acetate kinase, EC 2.7.2.15
   Acetate + ATP ⇌ Acetyl phosphate + ADP  (cytosol)

2. Phosphotransacetylase, EC 2.3.1.8
   Acetyl-CoA + Phosphate ⇌ Acetyl phosphate + CoA  (cytosol)
   Genes: WP_090203354.1

3. Acetyl-CoA synthetase, EC 6.2.1.1
   Acetate + ATP + CoA → Acetyl-CoA + AMP + Diphosphate  (cytosol)
   Genes: WP_090202526.1 or WP_090209143.1 or WP_090210013.1

4. Aldose reductase (acetol)
   Acetol + H+ + NADPH → (S)-Propane-1,2-diol + NADP+  (cytosol)

5. Lactate racemase, EC 5.1.2.1
   L-Lactate ⇌ D-Lactate  (cytosol)

6. D-lactate dehydrogenase, EC 1.1.1.28
   D-Lactate + NAD+ ⇌ H+ + NADH + Pyruvate  (cytosol)

7. Pyruvate flavodoxin oxidoreductase, EC 1.2.7.-, 1.2.7.1
   CoA + H+ + Pyruvate + Flavodoxin (oxidized) - obsolete → Acetyl-CoA + CO2 + Flavodoxin (reduced) - obsolete  (cytosol)
   Genes: (WP_090202974.1 and WP_090207387.1) or (WP_090202974.1 and WP_090210330.1)

8. Pyruvate decarboxylase, EC 4.1.1.1
   H+ + Pyruvate → Acetaldehyde + CO2  (cytosol)
   Genes: WP_090203434.1

9. Alcohol dehydrogenase  reverse rxn  acetaldehyde   ethanol, EC 1.1.1.71
   Acetaldehyde + H+ + NADH → Ethanol + NAD+  (cytosol)
   Genes: WP_090205501.1 or WP_090207324.1

10. Alcohol dehydrogenase (ethanol), EC 1.1.1.71
   Ethanol + NAD+ ⇌ Acetaldehyde + H+ + NADH  (cytosol)
   Genes: WP_090207283.1 or WP_090207324.1 or WP_090207862.1

11. D-Lactaldehyde NAD+ oxidoreductase (glutathione-formylating)
   Reduced glutathione + D-Lactaldehyde + NAD+ ⇌ H+ + (R)-S-Lactoylglutathione + NADH  (cytosol)
   Genes: WP_090203434.1 or WP_090207283.1

12. Oxaloacetate decarboxylase, EC 4.1.1.3
   H+ + Oxaloacetate → CO2 + Pyruvate  (cytosol)
   Genes: WP_090204763.1

Genes: WP_090202526.1, WP_090209143.1, WP_090210013.1, WP_090205501.1, WP_090207324.1, WP_090207283.1, WP_090207862.1, WP_090203434.1, WP_090204763.1, WP_090202974.1, WP_090207387.1, WP_090210330.1, WP_090203354.1